Organism: Solirubrobacter pauli. Proteins placed by automatic annotation (unreviewed entries).

Member: glucose-1-phosphate adenylyltransferase (EC 2.7.7.27). Genes: glgC (C8N24_6188, A0A660L2J2)
  alpha-D-glucose 1-phosphate + ATP + H(+) = ADP-alpha-D-glucose + diphosphate [RHEA:12120]
Member: maltokinase (EC 2.7.1.175). Genes: C8N24_3017 (A0A660LDM2)
  D-maltose + ATP = alpha-maltose 1-phosphate + ADP + H(+) [RHEA:31915]
Other members. Genes: glgB (C8N24_3018, A0A660LDL7)

Pathway: glycogen biosynthesis (glycan biosynthesis) in Solirubrobacter pauli.
